Pathway: Selenocompound metabolism - Corynebacterium terpenotabidum
KEGG pathway cter00450
Organism: Corynebacterium terpenotabidum (Prokaryotes > Bacteria > Actinomycetota > Corynebacterium)
Projected from a reference pathway through KEGG orthologs, so not all of it need apply to this organism.
Class: Metabolism > Metabolism of other amino acids

## Reactions
- L-Selenocysteine => L-Alanine + Hydrogen selenide. L-Selenocysteine + Reduced acceptor <=> Hydrogen selenide + L-Alanine + Acceptor (R03599, EC 4.4.1.16). Catalysed by cysteine desulfurase / selenocysteine lyase: A606_05705.
- Selenate => Adenylyl selenate. ATP + Selenate <=> Diphosphate + Adenylyl selenate (R04929, EC 2.7.7.4). Catalysed by sulfate adenylyltransferase subunit 1: A606_01735; sulfate adenylyltransferase subunit 2: A606_01730.
- L-Selenocysteine => L-Selenocystathionine. O-Phosphorylhomoserine + L-Selenocysteine <=> L-Selenocystathionine + Orthophosphate (R04944, EC 2.5.1.48). Catalysed by cystathionine gamma-synthase: A606_11435.
- L-Selenocystathionine => Selenohomocysteine. L-Selenocystathionine + H2O <=> Selenohomocysteine + Ammonia + Pyruvate (R04941, EC 4.4.1.13). Catalysed by cysteine-S-conjugate beta-lyase: A606_04100.
- Selenohomocysteine => L-Selenomethionine. Selenohomocysteine + 5-Methyltetrahydropteroyltri-L-glutamate <=> L-Selenomethionine + Tetrahydropteroyltri-L-glutamate (R09365, EC 2.1.1.14). Catalysed by 5-methyltetrahydropteroyltriglutamate--homocysteine methyltransferase: A606_01645, A606_02725.
- L-Selenomethionine => Selenomethionyl-tRNA(Met). ATP + L-Selenomethionine + tRNA(Met) <=> AMP + Diphosphate + Selenomethionyl-tRNA(Met) (R04773, EC 6.1.1.10). Catalysed by methionyl-tRNA synthetase: A606_08235.
- L-Selenocysteine => L-Selenocystathionine. O-Succinyl-L-homoserine + L-Selenocysteine <=> L-Selenocystathionine + Succinate (R04946, EC 2.5.1.48). Catalysed by cystathionine gamma-synthase: A606_11435.
- Selenite => Hydrogen selenide. Hydrogen selenide + 3 NADP+ + 3 H2O <=> Selenite + 3 NADPH + 5 H+ (R03596, EC 1.8.1.9). Catalysed by thioredoxin reductase (NADPH): A606_11890.
- Methylselenic acid => Methaneselenol. 2 NADPH + 2 H+ + Methylselenic acid <=> 2 NADP+ + 2 H2O + Methaneselenol (R09372, EC 1.8.1.9). Catalysed by thioredoxin reductase (NADPH): A606_11890.
